# Latilactobacillus curvatus WDN19

Carbohydrate-active enzymes of this genome, by CAZy family (locus or protein name [GenBank protein]).
Taxonomy ID: 28038
Lineage: cellular organisms; Bacteria; Bacillati; Bacillota; Bacilli; Lactobacillales; Lactobacillaceae; Latilactobacillus
Glycoside Hydrolases (GH) in 29 proteins; GlycosylTransferases (GT) in 21 proteins; Carbohydrate Esterases (CE) in 1 proteins; Carbohydrate-Binding Modules (CBM) in 6 proteins

GH1
  LTWDN19_16350 (fragment) [BCX31068.1]
  LTWDN19_10440 (fragment) [BCX30477.1]
  LTWDN19_16330 (fragment) [BCX31066.1]
  LTWDN19_14010 (fragment) [BCX30834.1]
  LTWDN19_13440 (fragment) [BCX30777.1]
  LTWDN19_00380 [BCX29471.1]
  LTWDN19_10450 [BCX30478.1]
  LTWDN19_16360 (fragment) [BCX31069.1]
  LTWDN19_16340 (fragment) [BCX31067.1]
  LTWDN19_14320 [BCX30865.1]
  LTWDN19_19640 [BCX31397.1]
GH3
  LTWDN19_07320 [BCX30165.1]
  LTWDN19_10540 [BCX30487.1]
GH4
  LTWDN19_14270 (LicH) (fragment) [BCX30860.1]
  LTWDN19_14260 (fragment) [BCX30859.1]
GH13
  LTWDN19_19990 (TreA) [BCX31432.1]
GH25
  LTWDN19_00990 [BCX29532.1]
  LTWDN19_16260 [BCX31059.1]
  LTWDN19_18950 [BCX31328.1]
GH43+CBM91
  LTWDN19_10510 [BCX30484.1]
GH65
  LTWDN19_11470 (MapB) [BCX30580.1]
GH73
  LTWDN19_16040 [BCX31037.1]
  LTWDN19_15780 [BCX31011.1]
GH73+CBM50+CBM50+CBM50+CBM50+CBM50+CBM50
  LTWDN19_17320 [BCX31165.1]
GH78
  LTWDN19_10530 [BCX30486.1]
GH170
  LTWDN19_04230 [BCX29856.1]
  LTWDN19_10890 [BCX30522.1]
GHnc
  LTWDN19_00130 [BCX29446.1]
GT1
  LTWDN19_16580 (CpsF) (fragment) [BCX31091.1]
  LTWDN19_16590 (fragment) [BCX31092.1]
GT2
  LTWDN19_16600 (Rfag_2) [BCX31093.1]
  LTWDN19_16480 (Rfag_1) [BCX31081.1]
  LTWDN19_15900 [BCX31023.1]
  LTWDN19_15850 [BCX31018.1]
  LTWDN19_10060 (fragment) [BCX30439.1]
  LTWDN19_10850 (fragment) [BCX30518.1]
  LTWDN19_10070 (fragment) [BCX30440.1]
  LTWDN19_15800 (RgpB) [BCX31013.1]
GT4
  LTWDN19_08010 [BCX30234.1]
  LTWDN19_19920 [BCX31425.1]
GT8+GT8
  LTWDN19_11110 [BCX30544.1]
GT11
  LTWDN19_16630 [BCX31096.1]
GT28
  LTWDN19_05460 (MurG) [BCX29979.1]
GT51
  LTWDN19_06860 [BCX30119.1]
  LTWDN19_08470 [BCX30280.1]
  LTWDN19_02910 [BCX29724.1]
GT101
  LTWDN19_15840 [BCX31017.1]
GT119
  LTWDN19_04600 (Ftsw_2) [BCX29893.1]
  LTWDN19_01520 (Ftsw_1) [BCX29585.1]
CE9
  LTWDN19_15640 [BCX30997.1]
CBM34+GH13
  LTWDN19_11450 [BCX30578.1]
CBM50
  LTWDN19_00430 [BCX29476.1]
  LTWDN19_03910 [BCX29824.1]
  LTWDN19_01150 [BCX29548.1]